Terpenoid biosynthesis in Paraphoma chrysanthemicola

Class: Secondary metabolite biosynthesis. Proteins placed by automatic annotation (unreviewed entries).

Member: 4-hydroxybenzoate polyprenyltransferase (EC 2.5.1.39). Genes: FB567DRAFT_9544 (A0A8K0RGL6)
  an all-trans-polyprenyl diphosphate + 4-hydroxybenzoate = a 4-hydroxy-3-(all-trans-polyprenyl)benzoate + diphosphate [RHEA:44504]
